One subsystem of EMBL GEMs Caryophanon latum DSM 14151, a genome-scale metabolic model of Caryophanon latum DSM 14151: 21 reactions and 19 genes.
The model file names no subsystems; reactions are grouped by the subsystem or pathway that their identifiers have in BiGG, VMH, KEGG or MetaCyc, so a group may be only a fragment of its pathway.

reaction | equation | compartment | EC | gene rule | PMID
Tetrahydrodipicolinate acetyltransferase | Acetyl-CoA + H2O + 2,3,4,5-Tetrahydrodipicolinate -> CoA + N Acetyl L 2 amino 6 oxopimelate | cytosol | 2.3.1.-, 2.3.1.89 | WP_066461575.1 | -
Acetyl L L diaminopimelate aminotransferase | L-Glutamate + N Acetyl L 2 amino 6 oxopimelate -> 2-Oxoglutarate + N6 Acetyl LL 2 6 diaminopimelate | cytosol | - | WP_066466394.1 | -
N6 acetyl LL 2 6 diaminoheptanedioate amidohydrolase | H2O + N6 Acetyl LL 2 6 diaminopimelate <-> LL-2,6-Diaminoheptanedioate + Acetate | cytosol | - | WP_066461576.1 | -
Ornithine transaminase | 2-Oxoglutarate + L Ornithine -> L-Glutamate + L-Glutamate 5-semialdehyde | cytosol | 2.6.1.13 | WP_066461327.1 | -
Histidinol phosphate transaminase | L-Glutamate + 3-(Imidazol-4-yl)-2-oxopropyl phosphate -> 2-Oxoglutarate + H+ + L-Histidinol phosphate | cytosol | 2.6.1.9 | WP_066463163.1 or WP_066465135.1 | -
Ornithine transacetylase | N2-Acetyl-L-ornithine + L-Glutamate <-> N-Acetyl-L-glutamate + L Ornithine | cytosol | 2.3.1.35 | WP_066465036.1 | -
Ornithine carbamoyltransferase | Carbamoyl phosphate + L Ornithine <-> L-Citrulline + H+ + Phosphate | cytosol | 2.1.3.3 | WP_066461943.1 | -
Arginase | L-Arginine + H2O -> Urea + L Ornithine | cytosol | 3.5.3.1 | WP_066463122.1 | -
Dihydroxy acid dehydratase  2 3 dihydroxy 3 methylpentanoate | (R)-2,3-Dihydroxy-3-methylpentanoate -> H2O + R 2 Oxo 3 methylpentanoate | cytosol | - | WP_066466403.1 | -
Isoleucine dehydrogenase | H2O + L-Isoleucine + NAD+ <-> H+ + NADH + Ammonium + R 2 Oxo 3 methylpentanoate | cytosol | 1.4.1.20, 1.4.1.9 | WP_066464402.1 | -
Imidazole glycerol 3 phosphate synthase | L-Glutamine + 5-[(5-phospho-1-deoxyribulos-1-ylamino)methylideneamino]-1-(5-phosphoribosyl)imidazole-4-carboxamide -> 5-Amino-1-(5-Phospho-D-ribosyl)imidazole-4-carboxamide + D-erythro-1-(Imidazol-4-yl)glycerol 3-phosphate + L-Glutamate + 2 H+ | cytosol | 2.4.2.-, 4.1.3.-, 4.3.2. | WP_066463162.1 | -
Imidazoleglycerol phosphate dehydratase | D-erythro-1-(Imidazol-4-yl)glycerol 3-phosphate + H+ -> H2O + 3-(Imidazol-4-yl)-2-oxopropyl phosphate | cytosol | 4.2.1.19 | WP_066463165.1 | -
Imidazolonepropionase | H2O + 4-Imidazolone-5-propanoate -> N-Formimidoyl-L-glutamate | cytosol | 3.5.2, 3.5.2.7 | WP_066465284.1 | -
Formimidoylglutamase | H2O + N-Formimidoyl-L-glutamate -> L-Glutamate + Formamide | cytosol | 3.5.3.8 | WP_066465285.1 | -
Methylmalonate semialdehyde dehydrogenase  acylating | CoA + NAD+ + S Methylmalonate semialdehyde -> CO2 + NADH + Propanoyl-CoA | cytosol | - | - | -
Phosphoribosyl AMP cyclohydrolase | H+ + H2O + 1-(5-Phosphoribosyl)-AMP -> 1-(5-Phosphoribosyl)-5-[(5-phosphoribosylamino)methylideneamino]imidazole-4-carboxamide | cytosol | 3.5.4.19 | WP_066463160.1 | -
O succinylhomoserine lyase  methanethiol | O-Succinyl-L-homoserine + Methanethiol -> H+ + L-Methionine + Succinate | cytosol | 4.2.99.9 | WP_066466407.1 | -
L methionine R oxide  H2O2 | Hydrogen peroxide + L-Methionine -> H2O + L methionine R oxide | cytosol | - | WP_066464285.1 | -
L methionine R oxide reductase  trdrd | Reduced thioredoxin + L methionine R oxide -> H2O + L-Methionine + Oxidized thioredoxin | cytosol | - | WP_066464285.1 | -
L methionine S oxide reductase  H2O2 | Hydrogen peroxide + L-Methionine -> H2O + L Methionine S oxide | cytosol | - | WP_066464287.1 | -
L methionine S oxide reductase  trdrd | Reduced thioredoxin + L Methionine S oxide -> H2O + L-Methionine + Oxidized thioredoxin | cytosol | 1.8.4.13, 1.8.4.14 | WP_066464287.1 | -

Subsystem: Amino acids and related molecules